Organism: Tamlana carrageenivorans UJ94, genome GCF_002893765.1 (Bacteroidota); 9 of 12 orthologous groups of one pathway present.

- MetL1, Aspartate kinase (COG0527; EC 2.7.2.4): C1A40_RS04575 (WP_102994865.1, 416 aa), C1A40_RS08920 (WP_102997183.1, 440 aa), C1A40_RS09645 (WP_102995719.1, 1132 aa), C1A40_RS15200 (WP_102996639.1, 814 aa)
  L-aspartate + ATP = 4-phospho-L-aspartate + ADP
- Asd, Aspartate-semialdehyde dehydrogenase (COG0136; EC 1.2.1.11): C1A40_RS07270 (WP_102995328.1, 329 aa)
  L-aspartate 4-semialdehyde + phosphate + NADP(+) = 4-phospho-L-aspartate + NADPH + H(+)
- DapA, 4-hydroxy-tetrahydrodipicolinate synthase (COG0329; EC 4.3.3.7): C1A40_RS17985 (WP_102997081.1, 292 aa)
  L-aspartate 4-semialdehyde + pyruvate = (2S,4S)-4-hydroxy-2,3,4,5-tetrahydrodipicolinate + H2O + H(+)
- DapB, 4-hydroxy-tetrahydrodipicolinate reductase (COG0289; EC 1.17.1.8): C1A40_RS03335 (WP_102994666.1, 234 aa)
  (1) (S)-2,3,4,5-tetrahydrodipicolinate + NAD(+) + H2O = (2S,4S)-4-hydroxy-2,3,4,5-tetrahydrodipicolinate + NADH + H(+). (2) (S)-2,3,4,5-tetrahydrodipicolinate + NADP(+) + H2O = (2S,4S)-4-hydroxy-2,3,4,5-tetrahydrodipicolinate + NADPH + H(+)
- DapD, Tetrahydrodipicolinate N-succinyltransferase (COG2171; EC 2.3.1.117): C1A40_RS00085 (WP_102994102.1, 271 aa)
  (S)-2,3,4,5-tetrahydrodipicolinate + succinyl-CoA + H2O = (S)-2-succinylamino-6-oxoheptanedioate + CoA
- DapF, Diaminopimelate epimerase (COG0253; EC 5.1.1.7): C1A40_RS00035 (WP_102994095.1, 257 aa)
  (2S,6S)-2,6-diaminopimelate = meso-2,6-diaminopimelate
- LysA, Diaminopimelate decarboxylase (COG0019; EC 4.1.1.20): C1A40_RS17355 (WP_102996979.1, 411 aa)
  meso-2,6-diaminopimelate + H(+) = L-lysine + CO2
- LysX, LysW-2-aminoadipate ligase (COG0189; EC 6.3.2.43): C1A40_RS04270 (WP_067144934.1, 291 aa), C1A40_RS15300 (WP_102996658.1, 320 aa)
  [amino-group carrier protein]-C-terminal-L-glutamate + L-2-aminoadipate + ATP = [amino-group carrier protein]-C-terminal-N-(1,4-dicarboxybutan-1-yl)-L-glutamine + ADP + phosphate + H(+)
- Saccharopine reductase, EC 1.5.1.10 (COG1748): C1A40_RS09265 (WP_102995653.1, 446 aa)
Not found in this genome: AbgB (COG1473), ARO8 (COG1167), Lys2b (COG3320)

Pathway or system: Lysine biosynthesis.
